Solute transport > primary active transport > V-type ATPase complex
Prasinoderma coloniale, MapMan bin assignment (PLAZA 5.0)

Identifier: 24.1.1
Parent bin: Solute transport > primary active transport
Child terms with annotated genes: Solute transport > primary active transport > V-type ATPase complex > membrane V0 subcomplex (5); Solute transport > primary active transport > V-type ATPase complex > peripheral V1 subcomplex (8)

Solute transport > primary active transport > V-type ATPase complex > membrane V0 subcomplex (5):
PRCOL_00000662, PRCOL_00002352, PRCOL_00003698, PRCOL_00004529, PRCOL_00006872

Solute transport > primary active transport > V-type ATPase complex > peripheral V1 subcomplex (8):
- PRCOL_00000544
- PRCOL_00000675
- PRCOL_00000884
- PRCOL_00001521
- PRCOL_00003348
- PRCOL_00003568
- PRCOL_00004709
- PRCOL_00006241
